A KEGG organism pathway
Organism: Clostridium botulinum B1 Okra (Prokaryotes > Bacteria > Clostridia > Clostridium)
The steps and any description are KEGG's general ones. This genome's genes are matched to them by orthology.

Interactions and regulation (reference wiring, genes placed by orthology):
- Key: -> activation, -| inhibition, => induced expression, =| repressed expression, --- binding, -+- dissociation, ..> indirect effect, -/- lost interaction, ... state change.
- CLD_0413 [agrD]/CLD_0420 [agrD] is linked to CLD_3380 [agrC] via AIP-1/AIP-2/AIP-3
- CLD_3380 [agrC] -> CLD_3382 [agrA] (phosphorylation)
- CLD_3382 [agrA] => CLD_3382 [agrA]; CLD_3380 [agrC]; CLD_0413 [agrD]/CLD_0420 [agrD]; CLD_0414 [agrB]/CLD_0421 [agrB]
- luxS is linked to R-THMF (relation type not given)
- CLD_0414 [agrB]/CLD_0421 [agrB] is linked to CLD_3380 [agrC] via GBAP
- CLD_2701 [nisK]/CLD_2966 [nisK] -> CLD_2700 [nisR]/CLD_2967 [nisR] (phosphorylation)
- CLD_2700 [nisR]/CLD_2967 [nisR] => CLD_2701 [nisK]/CLD_2966 [nisK]; CLD_2700 [nisR]/CLD_2967 [nisR]; CLD_2970 [nisF]; CLD_2969 [nisE]; CLD_2968 [nisG]

Genes:
- luxS (CLD_0027): S-ribosylhomocysteinase LuxS [K07173; EC 4.4.1.21]
- luxS (CLD_3204): S-ribosylhomocysteinase LuxS [K07173; EC 4.4.1.21]
- hfq (CLD_2843): RNA chaperone Hfq [K03666]
- CLD_2399: phenazine biosynthesis protein, PhzF family [K06998; EC 5.3.3.17]
- CLD_2710: glutamate decarboxylase [K01580; EC 4.1.1.15]
- CLD_0409: amino acid permease family protein [K20265]
- CLD_2166: amino acid permease family protein [K20265]
- CLD_3454: putative ABC transporter, solute-binding protein [K02055]
- CLD_3452: ABC transporter, permease protein [K02053]
- CLD_3453: ABC transporter, permease protein [K02054]
- CLD_3451: ABC transporter, ATP-binding protein [K02052]
- CLD_0289: putative high-affinity branched-chain amino acid ABC transporter, amino acid-binding protein [K01999]
- CLD_0288: high-affinity branched-chain amino acid ABC transporter, permease protein [K01997]
- CLD_0287: putative high-affinity branched-chain amino acid ABC transporter, permease protein [K01998]
- CLD_0286: putative high-affinity branched chain amino acid ABC transporter, ATP-binding protein [K01995]
- CLD_0285: putative high-affinity branched chain amino acid ABC transporter, ATP-binding protein [K01996]
- CLD_3218: transcriptional regulator, Crp/Fnr family [K10914]
- ribD (CLD_1676): riboflavin biosynthesis protein RibD [K11752; EC 3.5.4.26, 1.1.1.193]
- CLD_0897: putative membrane protein [K09936]
- CLD_1143: putative membrane protein [K09936]
- CLD_1692: putative membrane protein [K09936]
- CLD_3008: putative membrane protein [K09936]
- CLD_3700: putative membrane protein [K09936]
- CLD_3705: putative membrane protein [K09936]
- CLD_0413: hypothetical protein [K07800]
- CLD_0420: putative lipoprotein [K07800]
- CLD_0414: putative accessory gene regulator protein B [K07813]
- CLD_0421: putative accessory gene regulator protein B [K07813]
- CLD_3380: sensor histidine kinase [K07706; EC 2.7.13.3]
- CLD_3382: DNA-binding response regulator, LytTr family [K07707]
- CLD_1258: bacterial extracellular solute-binding protein, family 5 [K15580]
- CLD_1386: oligopeptide/dipeptide ABC transporter, oligopeptide/dipeptide-binding protein [K15580]
- CLD_1387: oligopeptide/dipeptide ABC transporter, permease protein [K15581]
- CLD_1388: oligopeptide/dipeptide ABC transporter, permease protein [K15582]
- CLD_1389: oligopeptide/dipeptide ABC transporter, ATP-binding protein [K15583]
- CLD_1390: oligopeptide/dipeptide ABC transporter, ATP-binding protein [K10823]
- CLD_2886: peptide/opine/nickel uptake ABC transporter, PepT family, substrate-binding protein [K02035]
- CLD_3182: peptide/opine/nickel uptake ABC transporter, PepT family, substrate-binding protein [K02035]
- CLD_3340: putative oligopeptide ABC transporter, oligopeptide-binding protein [K02035]
- CLD_3757: methyl-accepting chemotaxis protein/bacterial extracellular solute-binding protein, family 5 [K02035]
- CLD_2885: peptide/opine/nickel uptake ABC transporter, PepT family, permease protein [K02033]
- CLD_3181: peptide/opine/nickel uptake ABC transporter, PepT family, permease protein [K02033]
- CLD_3342: putative oligopeptide ABC transporter, permease protein [K02033]
- CLD_2884: peptide/opine/nickel uptake ABC transporter, PepT family, permease protein [K02034]
- CLD_3180: peptide/opine/nickel uptake ABC transporter, PepT family, permease protein [K02034]
- CLD_3343: putative oligopeptide ABC transporter, permease protein [K02034]
- CLD_2883: ABC transporter, ATP-binding protein [K02031, K02032]
- CLD_3179: peptide/opine/nickel uptake ABC transporter, PepT family, ATP-binding protein [K02031]
- CLD_0829: putative sporulation protein/membrane protein insertase, OxaA family [K03217]
- secE (CLD_1010): preprotein translocase, SecE subunit [K03073]
- secG (CLD_0544): preprotein translocase, SecG subunit [K03075]
- secY (CLD_1044): preprotein translocase, SecY subunit [K03076]
- yajC (CLD_1473): preprotein translocase, YajC subunit [K03210]
- secA (CLD_0607): preprotein translocase, SecA subunit [K03070; EC 7.4.2.8]
- ftsY (CLD_2189): signal recognition particle-docking protein FtsY [K03110]
- ffh (CLD_2191): signal recognition particle protein [K03106; EC 3.6.5.4]
- spo0A (CLD_2765): sporulation transcription factor Spo0A [K07699]
- CLD_1931: putative phospholipase C [K01114; EC 3.1.4.3]
- CLD_2701: sensor histidine kinase [K20487; EC 2.7.13.3]
- CLD_2966: putative lantibiotic biosynthesis sensor histidine kinase [K20487; EC 2.7.13.3]
- CLD_2700: DNA-binding response regulator [K20488]
- CLD_2967: putative lantibiotic biosynthesis regulatory protein [K20488]
- CLD_2970: antibiotic ABC transporter, ATP-binding protein [K20490]
- CLD_2969: putative lantibiotic ABC transporter, permease protein [K20491]
- CLD_2968: putative lantibiotic ABC transporter, permease protein [K20492]

Compounds on the reference map, across all species:
Oxygen; Orthophosphate; Sulfate; Succinate semialdehyde; 4-Aminobutanoate; L-Noradrenaline; L-Adrenaline; L-Fucose; N-Butyryl-L-homoserine lactone; N-(3-Oxooctanoyl)homoserine lactone; N-Heptanoylhomoserine lactone; N-(3-Hydroxy-7-cis-tetradecenoyl)homoserine lactone; 2-Heptyl-3-hydroxy-quinolone; AI-2; 3',5'-Cyclic diGMP; CAI-1; N-Acyl-L-homoserine lactone; cis-11-Methyl-2-dodecenoic acid; 2-Heptyl-4(1H)-quinolone; N-(4-Coumaroyl)-L-homoserine lactone; (4S)-4-Hydroxy-5-phosphooxypentane-2,3-dione; N-(3-Hydroxybutanoyl)-L-homoserine lactone; N-Hexanoyl-L-homoserine lactone; N-(3-Oxohexanoyl)-L-homoserine lactone; N-Octanoyl-L-homoserine lactone; N-3-Hydroxyoctanoyl-L-homoserine lactone; N-3-Oxo-dodecanoyl-L-homoserine lactone; cis-2-Dodecenoic acid; AIP-1; CSP; CSP; Blp; SHP2; SHP3; cCF10; iCF10; cAD1; iAD1; ComX pheromone; PhrA pentapeptide; PhrC pentapeptide; PhrE pentapeptide; PhrF pentapeptide; PhrG pentapeptide; PhrH pentapeptide; PhrK pentapeptide; NprX peptide; PapR peptide; AIP-2; AIP-3; AIP-4; AgrD peptide; AgrD1 peptide; GBAP; R-THMF

The pathway described above: Quorum sensing - Clostridium botulinum B1 Okra
KEGG pathway cbb02024
Class: Cellular Processes > Cellular community - prokaryotes

Quorum sensing (QS) is a regulatory system that allows bacteria to share information about cell density and adjust gene expression accordingly. All QS bacteria produce and release chemical signal molecules called autoinducers (AIs) that increase in concentration as a function of cell density. The most commonly studied AIs belong to one of the following three categories: acylated homoserine lactones, also referred to as AI-1, used by Gram-negative bacteria; peptide signals, used by Gram-positive bacteria; and AI-2, used by both Gram-negative and Gram-positive bacteria. QS can be divided into at least 4 steps: production of AIs by the bacterial cell; release of AIs, either actively or passively, into the surrounding environment; recognition of AIs by specific receptors; and leading to changes in gene regulation once they exceed a threshold concentration. The processes controlled by QS include virulence, competence, conjugation, antibiotic production, motility, sporulation, and biofilm formation.

Related pathways:
- Flagellar assembly
